Aminobenzoate degradation in Brucella oryzae
Subsystem of 335286.3 (emmamglass/ProbioticsAndWomensHealth), a genome-scale metabolic model of Brucella oryzae. It holds 8 reactions and 14 genes.
The model file names no subsystems; reactions are grouped by the subsystem or pathway that their identifiers have in BiGG, VMH, KEGG or MetaCyc, so a group may be only a fragment of its pathway.
The model names genes by KEGG entries, such as phr:C6569_00880. These are probably homologs, not this organism's own genes.

reaction | equation | compartment | EC | gene rule | PMID
vanillin:NAD oxidoreductase | Vanillin + H2O + NAD ⇌ Vanillate + NADH + 2 H+ | cytosol | 1.2.1.67 | phr:C6569_00880 or brj:BKD03_08940 or pstg:E8M01_18255 | -
Acylamide aminohydrolase | Benzamide + H2O → NH3 + Benzoate | cytosol | 3.5.1.4 | oan:Oant_3309 or lagg:B0E33_10030 or vei:Veis_0353 or oan:Oant_4246 | -
Nitrile aminohydrolase | Cyanobenzene + 2 H2O ⇌ NH3 + Benzoate | cytosol | 3.5.5.1 | pse:NH8B_1273 or mes:Meso_0079 | -
rxn07541 | o-Nitrobenzoate + 2 NADPH + 2 H+ ⇌ o-Hydroxylaminobenzoate + H2O + 2 NADP | cytosol | 1.7.1.- | ag:BAF56676 | -
4-Hydroxybenzoate Carboxy-Lyase (Phenol-Forming) | 4-Hydroxybenzoate + H+ → Phenol + CO2 | cytosol | 4.1.1.61 | oan:Oant_3119 | -
4-nitrophenol,NADH:oxygen oxidoreductase (2-hydroxylating) | PNP + NADH + O2 + H+ ⇌ 4-Nitrocatechol + H2O + NAD | cytosol | 1.14.13.29 | rxy:Rxyl_1858 | -
(S)-2-Hydroxy-2-Phenylacetate:Acceptor 2-Oxidoreductase | (S)-Mandelate + FMN ⇌ FMNH2 + Benzoylformate | cytosol | 1.1.99.31 | bhm:D558_0941 | -
Nitrobenzene 1,2-Dioxygenase | Nitrobenzol + O2 + 2 H+ ⇌ Nitrite + Catechol | cytosol | 1.14.-.- | oan:Oant_4051 | -